EMBL GEMs Frankia alni ACN14a ACN14A: Murein Biosynthesis
Organism: Frankia alni ACN14a ACN14A
11 reactions and 4 genes.
The model file names no subsystems; reactions are grouped by the subsystem or pathway that their identifiers have in BiGG, VMH, KEGG or MetaCyc, so a group may be only a fragment of its pathway.

reaction | equation | compartment | EC | gene rule | PMID
Murein D,D-carboxypeptidase (murein5p3p) (periplasm) | H2O + Two linked disacharide pentapeptide and tripeptide murein units (uncrosslinked, middle of chain) → D-Alanine + Two linked disacharide tetrapeptide and tripeptide murein units (uncrosslinked, middle of chain) | periplasm | 3.4.16.4 | WP_011607622.1 | -
Murein polymerizing transglycosylase | 2 Undecaprenyl-diphospho-N-acetylmuramoyl-(N-acetylglucosamine)-L-ala-D-glu-meso-2,6-diaminopimeloyl-D-ala-D-ala [cytosol] → 2 H+ [cytosol] + 2 Undecaprenyl diphosphate [cytosol] + Two linked disacharide pentapeptide murein units (uncrosslinked, middle of chain) [periplasm] | several | - | WP_011602481.1 or WP_011603355.1 | -
Murein crosslinking transpeptidase 1A:(A2pm->D-ala) (periplasm) | Two linked disacharide pentapeptide murein units (uncrosslinked, middle of chain) → D-Alanine + Two disacharide linked murein units, pentapeptide crosslinked tetrapeptide (A2pm->D-ala) (middle of chain) | periplasm | - | WP_011603093.1 | -
Murein D,D-carboxypeptidase (murein5px4p) (periplasm) | H2O + Two disacharide linked murein units, pentapeptide crosslinked tetrapeptide (A2pm->D-ala) (middle of chain) → D-Alanine + Two disacharide linked murein units, tetrapeptide corsslinked tetrapeptide (A2pm->D-ala) (middle of chain) | periplasm | 3.4.16.4 | WP_011607622.1 | -
Murein crosslinking transpeptidase 1B:(A2pm->A2pm) (periplasm) | Two linked disacharide pentapeptide murein units (uncrosslinked, middle of chain) → D-Alanyl-D-alanine + Two disacharide linked murein units, pentapeptide corsslinked tripeptide (A2pm->A2pm) (middle of chain) | periplasm | - | WP_011603093.1 | -
Murein L,D-carboxypeptidase (murein5px3p) (periplasm) | H2O + Two disacharide linked murein units, pentapeptide corsslinked tripeptide (A2pm->A2pm) (middle of chain) → D-Alanyl-D-alanine + Two disacharide linked murein units, tripeptide crosslinked tripeptide (A2pm->A2pm) (middle of chain) | periplasm | 3.4.17.13 | - | -
Murein D,D-carboxypeptidase (murein5p5p) (periplasm) | H2O + Two linked disacharide pentapeptide murein units (uncrosslinked, middle of chain) → D-Alanine + Two linked disacharide pentapeptide and tetrapeptide murein units (uncrosslinked, middle of chain) | periplasm | 3.4.16.4 | WP_011607622.1 | -
Murein D,D-carboxypeptidase (murein5p4p) (periplasm) | H2O + Two linked disacharide pentapeptide and tetrapeptide murein units (uncrosslinked, middle of chain) → D-Alanine + Two linked disacharide tetrapeptide murein units (uncrosslinked, middle of chain) | periplasm | 3.4.16.4 | WP_011607622.1 | -
Murein polymerizing transglycosylase 2 (three linked units) | Undecaprenyl-diphospho-N-acetylmuramoyl-(N-acetylglucosamine)-L-ala-D-glu-meso-2,6-diaminopimeloyl-D-ala-D-ala [cytosol] + Two linked disacharide pentapeptide murein units (uncrosslinked, middle of chain) [periplasm] → H+ [cytosol] + Undecaprenyl diphosphate [cytosol] + Three linked disacharide pentapeptide murein units (uncrosslinked, middle of chain) [periplasm] | several | - | - | -
Murein crosslinking transpeptidase 1A:(A2pm->D-ala) (periplasm) | Three linked disacharide pentapeptide murein units (uncrosslinked, middle of chain) → 2 D-Alanine + Three disacharide linked murein units (pentapeptide crosslinked tetrapeptide (A2pm->D-ala) tetrapeptide corsslinked tetrapeptide (A2pm->D-ala)) (middle of chain) | periplasm | - | WP_011603093.1 | -
Murein D,D-carboxypeptidase (murein5px4px4p) (periplasm) | H2O + Three disacharide linked murein units (pentapeptide crosslinked tetrapeptide (A2pm->D-ala) tetrapeptide corsslinked tetrapeptide (A2pm->D-ala)) (middle of chain) → D-Alanine + Three disacharide linked murein units (tetrapeptide crosslinked tetrapeptide (A2pm->D-ala) & tetrapeptide corsslinked tetrapeptide (A2pm->D-ala)) (middle of chain) | periplasm | 3.4.16.4 | WP_011607622.1 | -